Organism: Nocardia panacis. Proteins placed by automatic annotation (unreviewed entries).

Member: tRNA-guanosine(34) preQ1 transglycosylase (EC 2.4.2.29). Genes: tgt (D5S18_07130, A0A3A4KWS3)
  7-aminomethyl-7-carbaguanine + guanosine(34) in tRNA = 7-aminomethyl-7-carbaguanosine(34) in tRNA + guanine [RHEA:24104]

Pathway: tRNA-queuosine biosynthesis (trna modification) in Nocardia panacis.
